Organism: Cardamine hirsuta
Source: MapMan bin assignment (PLAZA 5.0)

Genes assigned to this bin (1):
- CARHR096240

MapMan bin: Lipid metabolism > lipid A biosynthesis > tetra-acyl-disaccharide kinase (LpxK)
Identifier: 5.6.5
Parent bin: Lipid metabolism > lipid A biosynthesis
